One subsystem of AGORA2 Arthrobacter castelli DSM 16402, a genome-scale metabolic model of Arthrobacter castelli DSM 16402, version 2.01: 5 reactions and 6 genes.

1. Propanoate:CoA ligase (AMP-forming) irreversible
   ATP + H+ + Propionate => Propinol adenylate + Diphosphate  (cytosol)
   Genes: g.207043.CDS.2883 or g.207043.CDS.2719 or g.207043.CDS.2564

2. Propinol Adenylate:Coa Ligase (AMP-Forming) Ec:6.2.1.17 Ec:6.2.1.1
   Propinol adenylate + CoA <=> AMP + H+ + Propanoyl-CoA  (cytosol)
   Genes: g.207043.CDS.2719 or g.207043.CDS.2564 or g.207043.CDS.2883

3. ATP:(R)-Glycerate 3-Phosphotransferase Ec:2.7.1.31
   ATP + D-glycerate => 3-Phospho-D-glycerate + ADP + H+  (cytosol)
   Genes: g.207043.CDS.4251 or g.207043.CDS.2784

4. Isocitrate:NADP+ Oxidoreductase (Decarboxylating) Ec:1.1.1.42
   Isocitrate + NADP+ <=> oxalatosuccinate(3-) + H+ + NADPH  (cytosol)
   Genes: g.207043.CDS.991

5. Oxalosuccinate:NADP+ Oxidoreductase (Decarboxylating) Ec:1.1.1.42
   oxalatosuccinate(3-) + H+ => 2-Oxoglutarate + CO2  (cytosol)
   Genes: g.207043.CDS.991

Genes: g.207043.CDS.991, g.207043.CDS.2719, g.207043.CDS.2564, g.207043.CDS.2883, g.207043.CDS.4251, g.207043.CDS.2784

Subsystem: Unassigned